Carotenoid biosynthesis in Brucella suis biovar 1 (strain 1330)
Subsystem of Path2Models BMID000000142422, a genome-scale metabolic model of Brucella suis biovar 1 (strain 1330). It holds 3 reactions and 1 gene.
The model assigns no subsystems; reactions are grouped by the KEGG pathway of their KEGG reaction, so a group may be only a fragment of its pathway. Arrows are two-way because the pipeline did not curate directions.

1. Geranylgeranyl-diphosphate:geranylgeranyl-diphosphate geranylgeranyltransferase, EC 2.5.1.32, 2.5.1.99
   2 Geranylgeranyl diphosphate ⇌ diphosphate(3-) + (1R,2R,3R)-prephytoene diphosphate  (intracellular)
   Genes: BS1330_I0889

2. prephytoene diphosphate:geranylgeranyl-diphosphate geranylgeranyltransferase, EC 2.5.1.32
   diphosphate(3-) + 15-cis-phytoene ⇌ (1R,2R,3R)-prephytoene diphosphate  (intracellular)
   Genes: BS1330_I0889

3. prephytoene diphosphate:geranylgeranyl-diphosphate geranylgeranyltransferase, EC 2.5.1.32, 2.5.1.99
   diphosphate(3-) + all-trans-phytoene ⇌ (1R,2R,3R)-prephytoene diphosphate  (intracellular)
   Genes: BS1330_I0889